MapMan bin: RNA biosynthesis > transcriptional regulation > transcription factor (CAMTA)
Species: Lonicera japonica
Database: MapMan bin assignment (PLAZA 5.0)
Identifier: 15.5.26
Parent bin: RNA biosynthesis > transcriptional regulation

Genes assigned to this bin (6):
Lj6C688T9, Lj3C1071T10, Lj4C892G2, Lj3C829T5, Lj2A548G18, Lj6A828G53
